# Fatty acid biosynthesis - Listeria marthii
KEGG pathway lmar00061
Organism: Listeria marthii (Prokaryotes > Bacteria > Bacilli > Listeria)
The steps and any description are KEGG's general ones. This genome's genes are matched to them by orthology.
Class: Metabolism > Lipid metabolism

[Fatty acid biosynthesis, elongation (module M00083, complete in this genome)]
Step 1: Acetyl-[acyl-carrier protein] + Malonyl-[acyl-carrier protein] => Acetoacetyl-[acp]. Acetyl-[acyl-carrier protein] + Malonyl-[acyl-carrier protein] <=> Acetoacetyl-[acp] + CO2 + Acyl-carrier protein (R04355, EC 2.3.1.179). Catalysed by 3-oxoacyl-[acyl-carrier-protein] synthase II: fabF (LAX80_010805).
Step 2: Acetoacetyl-[acp] <=> (3R)-3-Hydroxybutanoyl-[acyl-carrier protein]. (3R)-3-Hydroxybutanoyl-[acyl-carrier protein] + NADP+ <=> Acetoacetyl-[acp] + NADPH + H+ (R04533, EC 1.1.1.100). Catalysed by 3-oxoacyl-[acyl-carrier protein] reductase: LAX80_006630, fabG (LAX80_008875), LAX80_013785.
Step 3: (3R)-3-Hydroxybutanoyl-[acyl-carrier protein] <=> But-2-enoyl-[acyl-carrier protein]. (3R)-3-Hydroxybutanoyl-[acyl-carrier protein] <=> But-2-enoyl-[acyl-carrier protein] + H2O (R04428, EC 4.2.1.59). Catalysed by 3-hydroxyacyl-[acyl-carrier-protein] dehydratase: fabZ (LAX80_012210).
Step 4: But-2-enoyl-[acyl-carrier protein] <=> Butyryl-[acp]. Butyryl-[acp] + NAD+ <=> But-2-enoyl-[acyl-carrier protein] + NADH + H+ (R04429, EC 1.3.1.9). Catalysed by enoyl-[acyl-carrier protein] reductase I: fabI (LAX80_004480); enoyl-[acyl-carrier protein] reductase II: LAX80_003675. Alternatively: Butyryl-[acp] + NADP+ <=> But-2-enoyl-[acyl-carrier protein] + NADPH + H+ (R04430, EC 1.3.1.10, 1.3.1.104). Catalysed by enoyl-[acyl-carrier protein] reductase I: fabI; enoyl-[acyl-carrier protein] reductase III: fabL (LAX80_008225).
Step 5: Butyryl-[acp] + Malonyl-[acyl-carrier protein] => 3-Oxohexanoyl-[acp]. Butyryl-[acp] + Malonyl-[acyl-carrier protein] <=> 3-Oxohexanoyl-[acp] + CO2 + Acyl-carrier protein (R04952, EC 2.3.1.179). Catalysed by 3-oxoacyl-[acyl-carrier-protein] synthase II: fabF.
Step 6: 3-Oxohexanoyl-[acp] <=> (3R)-3-Hydroxyhexanoyl-[acyl-carrier protein]. (3R)-3-Hydroxyhexanoyl-[acyl-carrier protein] + NADP+ <=> 3-Oxohexanoyl-[acp] + NADPH + H+ (R04953, EC 1.1.1.100). Catalysed by 3-oxoacyl-[acyl-carrier protein] reductase: LAX80_006630, fabG, LAX80_013785.
Step 7: (3R)-3-Hydroxyhexanoyl-[acyl-carrier protein] <=> trans-Hex-2-enoyl-[acp]. (3R)-3-Hydroxyhexanoyl-[acyl-carrier protein] <=> trans-Hex-2-enoyl-[acp] + H2O (R04954, EC 4.2.1.59). Catalysed by 3-hydroxyacyl-[acyl-carrier-protein] dehydratase: fabZ.
Step 8: trans-Hex-2-enoyl-[acp] <=> Hexanoyl-[acp]. Hexanoyl-[acp] + NAD+ <=> trans-Hex-2-enoyl-[acp] + NADH + H+ (R04955, EC 1.3.1.9). Catalysed by enoyl-[acyl-carrier protein] reductase I: fabI; enoyl-[acyl-carrier protein] reductase II: LAX80_003675. Alternatively: Hexanoyl-[acp] + NADP+ <=> trans-Hex-2-enoyl-[acp] + NADPH + H+ (R04956, EC 1.3.1.10, 1.3.1.104). Catalysed by enoyl-[acyl-carrier protein] reductase I: fabI; enoyl-[acyl-carrier protein] reductase III: fabL.
Step 9: Hexanoyl-[acp] + Malonyl-[acyl-carrier protein] => 3-Oxooctanoyl-[acp]. Hexanoyl-[acp] + Malonyl-[acyl-carrier protein] <=> 3-Oxooctanoyl-[acp] + CO2 + Acyl-carrier protein (R04957, EC 2.3.1.179). Catalysed by 3-oxoacyl-[acyl-carrier-protein] synthase II: fabF.
Step 10: 3-Oxooctanoyl-[acp] <=> (3R)-3-Hydroxyoctanoyl-[acyl-carrier protein]. (3R)-3-Hydroxyoctanoyl-[acyl-carrier protein] + NADP+ <=> 3-Oxooctanoyl-[acp] + NADPH + H+ (R04536, EC 1.1.1.100). Catalysed by 3-oxoacyl-[acyl-carrier protein] reductase: LAX80_006630, fabG, LAX80_013785.
Step 11: (3R)-3-Hydroxyoctanoyl-[acyl-carrier protein] <=> trans-Oct-2-enoyl-[acp]. (3R)-3-Hydroxyoctanoyl-[acyl-carrier protein] <=> trans-Oct-2-enoyl-[acp] + H2O (R04537, EC 4.2.1.59). Catalysed by 3-hydroxyacyl-[acyl-carrier-protein] dehydratase: fabZ.
Step 12: trans-Oct-2-enoyl-[acp] <=> Octanoyl-[acp]. Octanoyl-[acp] + NAD+ <=> trans-Oct-2-enoyl-[acp] + NADH + H+ (R04958, EC 1.3.1.9). Catalysed by enoyl-[acyl-carrier protein] reductase I: fabI; enoyl-[acyl-carrier protein] reductase II: LAX80_003675. Alternatively: Octanoyl-[acp] + NADP+ <=> trans-Oct-2-enoyl-[acp] + NADPH + H+ (R04959, EC 1.3.1.10, 1.3.1.104). Catalysed by enoyl-[acyl-carrier protein] reductase I: fabI; enoyl-[acyl-carrier protein] reductase III: fabL.
Step 13: Octanoyl-[acp] + Malonyl-[acyl-carrier protein] => 3-Oxodecanoyl-[acp]. Octanoyl-[acp] + Malonyl-[acyl-carrier protein] <=> 3-Oxodecanoyl-[acp] + CO2 + Acyl-carrier protein (R04960, EC 2.3.1.179). Catalysed by 3-oxoacyl-[acyl-carrier-protein] synthase II: fabF.
Step 14: 3-Oxodecanoyl-[acp] <=> (3R)-3-Hydroxydecanoyl-[acyl-carrier protein]. (3R)-3-Hydroxydecanoyl-[acyl-carrier protein] + NADP+ <=> 3-Oxodecanoyl-[acp] + NADPH (R04534, EC 1.1.1.100). Catalysed by 3-oxoacyl-[acyl-carrier protein] reductase: LAX80_006630, fabG, LAX80_013785.
Step 15: (3R)-3-Hydroxydecanoyl-[acyl-carrier protein] <=> trans-Dec-2-enoyl-[acp]. (3R)-3-Hydroxydecanoyl-[acyl-carrier protein] <=> trans-Dec-2-enoyl-[acp] + H2O (R04535, EC 4.2.1.59). Catalysed by 3-hydroxyacyl-[acyl-carrier-protein] dehydratase: fabZ.
Step 16: trans-Dec-2-enoyl-[acp] <=> Decanoyl-[acp]. Decanoyl-[acp] + NAD+ <=> trans-Dec-2-enoyl-[acp] + NADH + H+ (R04961, EC 1.3.1.9). Catalysed by enoyl-[acyl-carrier protein] reductase I: fabI; enoyl-[acyl-carrier protein] reductase II: LAX80_003675. Alternatively: Decanoyl-[acp] + NADP+ <=> trans-Dec-2-enoyl-[acp] + NADPH + H+ (R04962, EC 1.3.1.10, 1.3.1.104). Catalysed by enoyl-[acyl-carrier protein] reductase I: fabI; enoyl-[acyl-carrier protein] reductase III: fabL.
Step 17: Decanoyl-[acp] + Malonyl-[acyl-carrier protein] => 3-Oxododecanoyl-[acp]. Decanoyl-[acp] + Malonyl-[acyl-carrier protein] <=> 3-Oxododecanoyl-[acp] + CO2 + Acyl-carrier protein (R04963, EC 2.3.1.179). Catalysed by 3-oxoacyl-[acyl-carrier-protein] synthase II: fabF.
Step 18: 3-Oxododecanoyl-[acp] <=> (3R)-3-Hydroxydodecanoyl-[acyl-carrier protein]. (3R)-3-Hydroxydodecanoyl-[acyl-carrier protein] + NADP+ <=> 3-Oxododecanoyl-[acp] + NADPH + H+ (R04964, EC 1.1.1.100). Catalysed by 3-oxoacyl-[acyl-carrier protein] reductase: LAX80_006630, fabG, LAX80_013785.
Step 19: (3R)-3-Hydroxydodecanoyl-[acyl-carrier protein] <=> trans-Dodec-2-enoyl-[acp]. (3R)-3-Hydroxydodecanoyl-[acyl-carrier protein] <=> trans-Dodec-2-enoyl-[acp] + H2O (R04965, EC 4.2.1.59). Catalysed by 3-hydroxyacyl-[acyl-carrier-protein] dehydratase: fabZ.
Step 20: trans-Dodec-2-enoyl-[acp] <=> Dodecanoyl-[acyl-carrier protein]. Dodecanoyl-[acyl-carrier protein] + NAD+ <=> trans-Dodec-2-enoyl-[acp] + NADH + H+ (R04724, EC 1.3.1.9). Catalysed by enoyl-[acyl-carrier protein] reductase I: fabI; enoyl-[acyl-carrier protein] reductase II: LAX80_003675. Alternatively: Dodecanoyl-[acyl-carrier protein] + NADP+ <=> trans-Dodec-2-enoyl-[acp] + NADPH + H+ (R04725, EC 1.3.1.10, 1.3.1.104). Catalysed by enoyl-[acyl-carrier protein] reductase I: fabI; enoyl-[acyl-carrier protein] reductase III: fabL.
Step 21: Dodecanoyl-[acyl-carrier protein] + Malonyl-[acyl-carrier protein] => 3-Oxotetradecanoyl-[acp]. Dodecanoyl-[acyl-carrier protein] + Malonyl-[acyl-carrier protein] <=> 3-Oxotetradecanoyl-[acp] + CO2 + Acyl-carrier protein (R04726, EC 2.3.1.179). Catalysed by 3-oxoacyl-[acyl-carrier-protein] synthase II: fabF.
Step 22: 3-Oxotetradecanoyl-[acp] <=> (3R)-3-Hydroxytetradecanoyl-[acyl-carrier protein]. (3R)-3-Hydroxytetradecanoyl-[acyl-carrier protein] + NADP+ <=> 3-Oxotetradecanoyl-[acp] + NADPH + H+ (R04566, EC 1.1.1.100). Catalysed by 3-oxoacyl-[acyl-carrier protein] reductase: LAX80_006630, fabG, LAX80_013785.
Step 23: (3R)-3-Hydroxytetradecanoyl-[acyl-carrier protein] <=> trans-Tetradec-2-enoyl-[acp]. (3R)-3-Hydroxytetradecanoyl-[acyl-carrier protein] <=> trans-Tetradec-2-enoyl-[acp] + H2O (R04568, EC 4.2.1.59). Catalysed by 3-hydroxyacyl-[acyl-carrier-protein] dehydratase: fabZ.
Step 24: trans-Tetradec-2-enoyl-[acp] <=> Tetradecanoyl-[acp]. Tetradecanoyl-[acp] + NAD+ <=> trans-Tetradec-2-enoyl-[acp] + NADH + H+ (R04966, EC 1.3.1.9). Catalysed by enoyl-[acyl-carrier protein] reductase I: fabI; enoyl-[acyl-carrier protein] reductase II: LAX80_003675. Alternatively: Tetradecanoyl-[acp] + NADP+ <=> trans-Tetradec-2-enoyl-[acp] + NADPH + H+ (R04967, EC 1.3.1.10, 1.3.1.104). Catalysed by enoyl-[acyl-carrier protein] reductase I: fabI; enoyl-[acyl-carrier protein] reductase III: fabL.
Step 25: Tetradecanoyl-[acp] + Malonyl-[acyl-carrier protein] => 3-Oxohexadecanoyl-[acp]. Tetradecanoyl-[acp] + Malonyl-[acyl-carrier protein] <=> 3-Oxohexadecanoyl-[acp] + CO2 + Acyl-carrier protein (R04968, EC 2.3.1.179). Catalysed by 3-oxoacyl-[acyl-carrier-protein] synthase II: fabF.
Step 26: 3-Oxohexadecanoyl-[acp] <=> (3R)-3-Hydroxypalmitoyl-[acyl-carrier protein]. (3R)-3-Hydroxypalmitoyl-[acyl-carrier protein] + NADP+ <=> 3-Oxohexadecanoyl-[acp] + NADPH + H+ (R04543, EC 1.1.1.100). Catalysed by 3-oxoacyl-[acyl-carrier protein] reductase: LAX80_006630, fabG, LAX80_013785.
Step 27: (3R)-3-Hydroxypalmitoyl-[acyl-carrier protein] <=> trans-Hexadec-2-enoyl-[acp]. (3R)-3-Hydroxypalmitoyl-[acyl-carrier protein] <=> trans-Hexadec-2-enoyl-[acp] + H2O (R04544, EC 4.2.1.59). Catalysed by 3-hydroxyacyl-[acyl-carrier-protein] dehydratase: fabZ.
Step 28: trans-Hexadec-2-enoyl-[acp] <=> Hexadecanoyl-[acp]. Hexadecanoyl-[acp] + NAD+ <=> trans-Hexadec-2-enoyl-[acp] + NADH + H+ (R04969, EC 1.3.1.9). Catalysed by enoyl-[acyl-carrier protein] reductase I: fabI; enoyl-[acyl-carrier protein] reductase II: LAX80_003675. Alternatively: Hexadecanoyl-[acp] + NADP+ <=> trans-Hexadec-2-enoyl-[acp] + NADPH + H+ (R04970, EC 1.3.1.10, 1.3.1.104). Catalysed by enoyl-[acyl-carrier protein] reductase I: fabI; enoyl-[acyl-carrier protein] reductase III: fabL.

[Fatty acid biosynthesis, initiation (module M00082, complete in this genome)]
Step 1: Acetyl-CoA <=> Malonyl-CoA. ATP + Acetyl-CoA + HCO3- <=> ADP + Orthophosphate + Malonyl-CoA (R00742, EC 6.4.1.2). Catalysed by acetyl-CoA carboxylase, biotin carboxylase subunit: accC (LAX80_006440); acetyl-CoA carboxylase carboxyl transferase subunit alpha: LAX80_007530; acetyl-CoA carboxylase carboxyl transferase subunit beta: accD (LAX80_007535); acetyl-CoA carboxylase biotin carboxyl carrier protein: accB (LAX80_006435).
Step 2: Malonyl-CoA => Malonyl-[acyl-carrier protein]. Malonyl-CoA + Acyl-carrier protein <=> CoA + Malonyl-[acyl-carrier protein] (R01626, EC 2.3.1.39). Catalysed by [acyl-carrier-protein] S-malonyltransferase: fabD (LAX80_008880).
Step 3: From the substrate of step 1: Acetyl-CoA => Acetyl-[acyl-carrier protein]. Reaction R01624. No gene is listed for this step.
Step 4: Acetyl-[acyl-carrier protein] + Malonyl-[acyl-carrier protein] => Acetoacetyl-[acp]. Reaction R04355 (fabF), as in step 1 of module M00083.
- Alternative to steps 3-4: Acetyl-CoA + Malonyl-[acyl-carrier protein] => Acetoacetyl-[acp]. Acetyl-CoA + Malonyl-[acyl-carrier protein] <=> Acetoacetyl-[acp] + CoA + CO2 (R10707, EC 2.3.1.180). Catalysed by 3-oxoacyl-[acyl-carrier-protein] synthase III: fabH (LAX80_010810).

[Further reactions]
- Acyl-[acyl-carrier protein] + Malonyl-[acyl-carrier protein] => 3-Oxoacyl-[acyl-carrier protein]. Acyl-[acyl-carrier protein] + Malonyl-[acyl-carrier protein] <=> 3-Oxoacyl-[acyl-carrier protein] + CO2 + Acyl-carrier protein (R02768, EC 2.3.1.179). Catalysed by 3-oxoacyl-[acyl-carrier-protein] synthase II: fabF.
- 3-Oxoacyl-[acyl-carrier protein] <=> (3R)-3-Hydroxyacyl-[acyl-carrier protein]. (3R)-3-Hydroxyacyl-[acyl-carrier protein] + NADP+ <=> 3-Oxoacyl-[acyl-carrier protein] + NADPH + H+ (R02767, EC 1.1.1.100). Catalysed by 3-oxoacyl-[acyl-carrier protein] reductase: LAX80_006630, fabG, LAX80_013785.
- (3R)-3-Hydroxyacyl-[acyl-carrier protein] <=> trans-2,3-Dehydroacyl-[acyl-carrier protein]. (3R)-3-Hydroxyacyl-[acyl-carrier protein] <=> trans-2,3-Dehydroacyl-[acyl-carrier protein] + H2O (R10208, EC 4.2.1.59). Catalysed by 3-hydroxyacyl-[acyl-carrier-protein] dehydratase: fabZ.
- trans-2,3-Dehydroacyl-[acyl-carrier protein] <=> Acyl-[acyl-carrier protein]. Acyl-[acyl-carrier protein] + NAD+ <=> trans-2,3-Dehydroacyl-[acyl-carrier protein] + NADH + H+ (R01403, EC 1.3.1.9). Catalysed by enoyl-[acyl-carrier protein] reductase I: fabI; enoyl-[acyl-carrier protein] reductase II: LAX80_003675.
- trans-2,3-Dehydroacyl-[acyl-carrier protein] <=> Acyl-[acyl-carrier protein]. Acyl-[acyl-carrier protein] + NADP+ <=> trans-2,3-Dehydroacyl-[acyl-carrier protein] + NADPH + H+ (R01404, EC 1.3.1.10, 1.3.1.104). Catalysed by enoyl-[acyl-carrier protein] reductase I: fabI; enoyl-[acyl-carrier protein] reductase III: fabL.
- Hexadecanoyl-[acp] + Malonyl-[acyl-carrier protein] => 3-Oxostearoyl-[acp]. Hexadecanoyl-[acp] + Malonyl-[acyl-carrier protein] <=> 3-Oxostearoyl-[acp] + Acyl-carrier protein + CO2 (R07762, EC 2.3.1.179). Catalysed by 3-oxoacyl-[acyl-carrier-protein] synthase II: fabF.
- 3-Oxostearoyl-[acp] <=> (3R)-3-Hydroxyoctadecanoyl-[acyl-carrier protein]. 3-Oxostearoyl-[acp] + NADPH + H+ <=> (3R)-3-Hydroxyoctadecanoyl-[acyl-carrier protein] + NADP+ (R07763, EC 1.1.1.100). Catalysed by 3-oxoacyl-[acyl-carrier protein] reductase: LAX80_006630, fabG, LAX80_013785.
- (3R)-3-Hydroxyoctadecanoyl-[acyl-carrier protein] <=> (2E)-Octadecenoyl-[acp]. (3R)-3-Hydroxyoctadecanoyl-[acyl-carrier protein] <=> (2E)-Octadecenoyl-[acp] + H2O (R07764, EC 2.3.1.-, 4.2.1.-). Catalysed by 3-hydroxyacyl-[acyl-carrier-protein] dehydratase: fabZ.
- (2E)-Octadecenoyl-[acp] <=> Octadecanoyl-[acyl-carrier protein]. (2E)-Octadecenoyl-[acp] + NADH + H+ <=> Octadecanoyl-[acyl-carrier protein] + NAD+ (R07765, EC 1.3.1.9). Catalysed by enoyl-[acyl-carrier protein] reductase I: fabI; enoyl-[acyl-carrier protein] reductase II: LAX80_003675.

[Other genes on the map]
- LAX80_008870: acyl carrier protein [K02078]

[Modules complete in this genome]
- Fatty acid biosynthesis, initiation (M00082)
- Fatty acid biosynthesis, elongation (M00083)
